Glyoxylate Metabolism in Hydrogenophaga palleronii NBRC 102513
Subsystem of EMBL GEMs Hydrogenophaga palleronii NBRC 102513, a genome-scale metabolic model of Hydrogenophaga palleronii NBRC 102513. It holds 3 reactions and 3 genes.
The model file names no subsystems; reactions are grouped by the subsystem or pathway that their identifiers have in BiGG, VMH, KEGG or MetaCyc, so a group may be only a fragment of its pathway.

1. Glyoxalate carboligase, EC 4.1.1.47
   2 Glyoxylate + H+ → 2-Hydroxy-3-oxopropanoate + CO2  (cytosol)
   Genes: WP_066272187.1

2. Glycolate dehydrogenase (NAD), EC 1.1.1.79
   Glyoxylate + H+ + NADH → Glycolate + NAD+  (cytosol)
   Genes: WP_066271572.1 or WP_066273287.1

3. Glycolate dehydrogenase (NADP), EC 1.1.1.79
   Glyoxylate + H+ + NADPH → Glycolate + NADP+  (cytosol)
   Genes: WP_066271572.1 or WP_066273287.1